Organism: Pseudoramibacter alactolyticus ATCC 23263. Proteins placed by automatic annotation (unreviewed entries).

Sub-pathway: D-glyceraldehyde 3-phosphate and glycerone phosphate from D-tagatose 6-phosphate
Step 1 of 2: tagatose-6-phosphate kinase (EC 2.7.1.144). Genes: pfkB (HMP0721_0027, E6MDE5)
  D-tagatofuranose 6-phosphate + ATP = D-tagatofuranose 1,6-bisphosphate + ADP + H(+) [RHEA:12420]

Pathway: D-tagatose 6-phosphate degradation (carbohydrate metabolism) in Pseudoramibacter alactolyticus ATCC 23263.
